# Brinp2
Organism: Rattus norvegicus (translated from human by orthology)
Identifier: Q8K1M8
Protein name: BMP/retinoic acid-inducible neural-specific protein 2

Regulation collected from pathway and interaction resources:
- A0A0G2JSI8 regulates transcription of Brinp2 [HTRIdb; PMID 20610535]